Ribosome 30S subunit in Halorhabdus tiamatea SARL4B

Genome GCF_000470655.1 (Euryarchaeota); 15 of 21 orthologous groups present.

- RpsB, Ribosomal protein S2 (COG0052): HTIA_RS11255 (WP_008523736.1, 266 aa)
- RpsC, Ribosomal protein S3 (COG0092): HTIA_RS09660 (WP_008526517.1, 326 aa)
- RpsD, Ribosomal protein S4 or related protein (COG0522): HTIA_RS11305 (WP_008523718.1, 169 aa)
- RpsE, Ribosomal protein S5 (COG0098): HTIA_RS09590 (WP_008526496.1, 211 aa)
- RpsG, Ribosomal protein S7 (COG0049): HTIA_RS10485 (WP_008523921.1, 202 aa)
- RpsH, Ribosomal protein S8 (COG0096): HTIA_RS09615 (WP_008526501.1, 130 aa)
- RpsI, Ribosomal protein S9 (COG0103): HTIA_RS11275 (WP_008523729.1, 132 aa)
- RpsJ, Ribosomal protein S10 (COG0051): HTIA_RS03400 (WP_198408540.1, 103 aa), HTIA_RS03685 (WP_008527223.1, 108 aa)
- RpsK, Ribosomal protein S11 (COG0100): HTIA_RS11300 (WP_008523720.1, 128 aa)
- RpsL, Ribosomal protein S12 (COG0048): HTIA_RS10480 (WP_008523925.1, 142 aa)
- RpsM, Ribosomal protein S13 (COG0099): HTIA_RS11310 (WP_008523716.1, 176 aa)
- RpsN, Ribosomal protein S14 (COG0199): HTIA_RS09620 (WP_008526502.1, 64 aa)
- RpsO, Ribosomal protein S15P/S13E (COG0184): HTIA_RS03125 (WP_008527910.1, 154 aa)
- RpsQ, Ribosomal protein S17 (COG0186): HTIA_RS09645 (WP_008526513.1, 108 aa)
- RpsS, Ribosomal protein S19 (COG0185): HTIA_RS09670 (WP_008526519.1, 141 aa)
Not found in this genome: RpsA (COG0539), RpsF (COG0360), RpsP (COG0228), RpsR (COG0238), RpsT (COG0268), RpsU (COG0828)
